A KEGG organism pathway
Organism: Micromonospora aurantiaca (Prokaryotes > Bacteria > Actinomycetota > Micromonospora)
Genes are placed on KEGG's reference pathway by orthology. The organism may not use every step.

## Reactions
  Cholesterol => Cholest-4-en-3-one. Cholesterol + Oxygen <=> Cholest-4-en-3-one + Hydrogen peroxide (R01459, EC 1.1.3.6). Catalysed by cholesterol oxidase: Micau_5419, Micau_2519.
  3-Hydroxy-9,10-secoandrosta-1,3,5(10)-triene-9,17-dione => 3,4-Dihydroxy-9,10-secoandrosta-1,3,5(10)-triene-9,17-dione. 3-Hydroxy-9,10-secoandrosta-1,3,5(10)-triene-9,17-dione + Reduced FMN + Oxygen <=> 3,4-Dihydroxy-9,10-secoandrosta-1,3,5(10)-triene-9,17-dione + FMN + H2O (R09819, EC 1.14.14.12). Catalysed by 3-hydroxy-9,10-secoandrosta-1,3,5(10)-triene-9,17-dione monooxygenase reductase component: Micau_6206.

This pathway is Steroid degradation - Micromonospora aurantiaca.
KEGG pathway mau00984
Class: Metabolism > Xenobiotics biodegradation and metabolism
